DUMP biosynthesis in Kangiella profundi

Class: Pyrimidine metabolism. Proteins placed by automatic annotation (unreviewed entries).

Sub-pathway: dUMP from dCTP (dUTP route)
Step 1 of 2: dCTP deaminase (EC 3.5.4.13). Genes: dcd (CW740_04405, A0A2K9AHW1)
  dCTP + H2O + H(+) = dUTP + NH4(+) [RHEA:22680]
